Phosphotransferase system (PTS) - Gottschalkiaceae bacterium SANA
KEGG pathway gbx02060
Organism: Gottschalkiaceae bacterium SANA (Prokaryotes > Bacteria > other Bacillota > unclassified Gottschalkiaceae)
Genes are placed on KEGG's reference pathway by orthology. The organism may not use every step.
Only part of this genome's gene assignments is listed here.
Class: Environmental Information Processing > Membrane transport

Interactions and regulation (reference wiring, genes placed by orthology)
- Key: -> activation, -| inhibition, => induced expression, =| repressed expression, --- binding, -+- dissociation, ..> indirect effect, -/- lost interaction, ... state change.
- D-Mannose is linked to the complex of manZ + SANA_28920 [manXa] (relation type not given)
- The complex of manZ + SANA_28920 [manXa] is linked to D-Mannose 6-phosphate (relation type not given)
- pfkB is linked to beta-D-Fructose 1,6-bisphosphate (relation type not given)
- Arbutin/Salicin is linked to SANA_09830 [bglF] (relation type not given)
- SANA_09830 [bglF] is linked to Arbutin 6-phosphate/Salicin 6-phosphate (relation type not given)
- N-Acetyl-D-galactosamine is linked to the complex of agaV + agaW + agaF (relation type not given)
- The complex of agaV + agaW + agaF is linked to N-Acetyl-D-galactosamine 6-phosphate (relation type not given)
- D-Galactosamine is linked to agaF (relation type not given)
- agaF is linked to D-Galactosamine 6-phosphate (relation type not given)
- Galactitol is linked to SANA_06800 [gatC] (relation type not given)
- SANA_06800 [gatC] is linked to Galactitol 1-phosphate (relation type not given)
- Ascorbate is linked to SANA_06690 [ulaA] (relation type not given)
- SANA_06690 [ulaA] is linked to L-Ascorbate 6-phosphate (relation type not given)

Genes
- pfkB (SANA_05090): 1-phosphofructokinase [K00882; EC 2.7.1.56]
- agaF (SANA_06310): N-acetylgalactosamine PTS system EIIA component [K02744; EC 2.7.1.-]
- agaV (SANA_06280): N-acetylgalactosamine PTS system EIIB component [K02745; EC 2.7.1.-]
- agaW (SANA_06290): N-acetylgalactosamine PTS system EIIC component [K02746]
- SANA_09830: PTS beta-glucoside transporter subunit IIBCA [K02757; EC 2.7.1.-]
- SANA_10830: hypothetical protein [K02768; EC 2.7.1.202]
- SANA_06800: PTS galactitol transporter subunit IIC [K02775]
- SANA_28920: PTS sugar transporter subunit IIA [K02793; EC 2.7.1.191]
- manZ (SANA_32600): mannose PTS system EIID component [K02796]
- SANA_06690: PTS ascorbate transporter subunit IIC [K03475]
- ptsP (SANA_19130): phosphoenolpyruvate-protein phosphotransferase (PTS system enzyme I) [K08483; EC 2.7.3.9]
